Pathway: Glycerolipid metabolism - Duganella dendranthematis
KEGG pathway dug00561
Organism: Duganella dendranthematis (Prokaryotes > Bacteria > Betaproteobacteria > Duganella)
Derived from the reference map by orthology, which does not show that the pathway is active here.
Class: Metabolism > Lipid metabolism

Acylglycerol degradation (module M00098, partly present):
1) Triacylglycerol => 1,2-Diacyl-sn-glycerol. Triacylglycerol + H2O <=> 1,2-Diacyl-sn-glycerol + Fatty acid (R02250, EC 3.1.1.3). Catalysed by triacylglycerol lipase: HH213_24330.
2) 1,2-Diacyl-sn-glycerol => 1-Acylglycerol. 1,2-Diacyl-sn-glycerol + H2O <=> 1-Acylglycerol + Fatty acid (R02687, EC 3.1.1.3). Catalysed by triacylglycerol lipase: HH213_24330.
3) 1-Acylglycerol => Glycerol. Reaction R01351. No gene is listed for this step.

Further reactions:
1-Acyl-sn-glycerol 3-phosphate => Phosphatidate. Phosphatidate + CoA <=> 1-Acyl-sn-glycerol 3-phosphate + Acyl-CoA (R02241, EC 2.3.1.51). Catalysed by 1-acyl-sn-glycerol-3-phosphate acyltransferase: HH213_06505, HH213_06560.
D-Glucose 1-phosphate => UDP-glucose. UTP + D-Glucose 1-phosphate <=> Diphosphate + UDP-glucose (R00289, EC 2.7.7.9). Catalysed by UTP---glucose-1-phosphate uridylyltransferase: HH213_19530.
Glycerol => sn-Glycerol 3-phosphate. ATP + Glycerol <=> ADP + sn-Glycerol 3-phosphate (R00847, EC 2.7.1.30). Catalysed by glycerol kinase: glpK (HH213_16305).
Acyl phosphate + sn-Glycerol 3-phosphate => 1-Acyl-sn-glycerol 3-phosphate. Acyl phosphate + sn-Glycerol 3-phosphate <=> 1-Acyl-sn-glycerol 3-phosphate + Orthophosphate (R12241, EC 2.3.1.275). Catalysed by acyl phosphate:glycerol-3-phosphate acyltransferase: plsY (HH213_06205).
1,2-Diacyl-sn-glycerol => Phosphatidate. ATP + 1,2-Diacyl-sn-glycerol <=> ADP + Phosphatidate (R02240, EC 2.7.1.107). Catalysed by diacylglycerol kinase (ATP): HH213_04700.
Digalactosyl-diacylglycerol => 1,2-Diacyl-3-beta-D-galactosyl-sn-glycerol. Digalactosyl-diacylglycerol + H2O <=> 1,2-Diacyl-3-beta-D-galactosyl-sn-glycerol + D-Galactose (R04470, EC 3.2.1.22). Catalysed by alpha-galactosidase: HH213_01675, HH213_22020.
D-Glyceraldehyde <=> D-Glycerate. D-Glyceraldehyde + NAD+ + H2O <=> D-Glycerate + NADH + H+ (R01752, EC 1.2.1.3). Catalysed by aldehyde dehydrogenase (NAD+): HH213_10030, HH213_16735.
D-Glycerate => 2-Phospho-D-glycerate. D-Glycerate + ATP <=> 2-Phospho-D-glycerate + ADP (R08572, EC 2.7.1.165). Catalysed by glycerate 2-kinase: HH213_26415; glycerate 2-kinase: HH213_17365.
Glycerol <=> D-Glyceraldehyde. Glycerol + NADP+ <=> D-Glyceraldehyde + NADPH + H+ (R01041, EC 1.1.1.2). Catalysed by alcohol dehydrogenase (NADP+): HH213_17105.
